# Chrna7
Organism: Rattus norvegicus (translated from human by orthology)
Evidence: text mining, prediction, high-throughput screens or automatic expansion of pathway diagrams; not curated as such by hand
Identifier: Q5UMH9

Text-mined or predicted regulation:
1. A6HBN7 induces transcription of Chrna7 [ExTRI; PMID 16033766]
2. Hr induces transcription of Chrna7 [ExTRI; PMID 21979958]
3. Myc (Myc proto-oncogene protein) induces transcription of Chrna7 [ExTRI; PMID 14525975]
4. Tfap2a induces transcription of Chrna7 [ExTRI, RegNetwork, TRED, DoRothEA confidence D; PMID 21979958]
5. Transcription factors without a cited paper, each regulates transcription of Chrna7: A0A8I5ZMQ8, A6KC47, Esr1, Ets1, Fos, Foxa1, Foxp1, Gata2, Hnf4a, Mitf, Prdm14, Tal1, Tp53, Zfp263 [PAZAR, DoRothEA confidence D]; Creb1 [RegNetwork, TRED, DoRothEA confidence D]; Gata3, Tfap2c [JASPAR, PAZAR, DoRothEA confidence C]